AGORA2 Lachnospiraceae nov ERR1022436: Pyruvate metabolism
Organism: Lachnospiraceae nov ERR1022436
14 reactions and 21 genes.
Reactions are grouped by the subsystem they have in other AGORA2 strains.

- Aminoacetaldehyde + H2O + NAD+ <=> Glycine + 2 H+ + NADH in the cytoplasm. aldehyde dehydrogenase (aminoacetaldehyde, nad[c]) (EC 1.2.1.3), encoded by ERR1022436.contigs.RAST.CDS.1972 or ERR1022436.contigs.RAST.CDS.2779.
- D-Glyceraldehyde + H+ + NADH <=> Glycerol + NAD+ in the cytoplasm. alcohol dehydrogenase (glycerol) (EC 1.1.1.1), encoded by ERR1022436.contigs.RAST.CDS.885.
- butanol + NAD+ <=> Butanal + H+ + NADH in the cytoplasm. alcohol dehydrogenase (butanol) (EC 1.1.1.-), encoded by unknown gene and (ERR1022436.contigs.RAST.CDS.1906 or ERR1022436.contigs.RAST.CDS.1076).
- H2O + (R)-S-lactoylglutathionate(1-) => Reduced glutathione + H+ + D-lactate in the cytoplasm. Hydroxyacylglutathione Hydrolase (EC 3.1.2.6), encoded by ERR1022436.contigs.RAST.CDS.240.
- 2 Ferricytochrome c + L-lactate => 2 Ferrocytochrome C + 2 H+ + Pyruvate in the cytoplasm. L-Lactate dehydrogenase, irreversible, encoded by ERR1022436.contigs.RAST.CDS.2382.
- CoA + Pyruvate => Acetyl-CoA + Formate in the cytoplasm. pyruvate formate lyase (EC 2.3.1.54), encoded by ERR1022436.contigs.RAST.CDS.964 or ERR1022436.contigs.RAST.CDS.3726 or ERR1022436.contigs.RAST.CDS.2157 or ERR1022436.contigs.RAST.CDS.965 or ERR1022436.contigs.RAST.CDS.2156 or ERR1022436.contigs.RAST.CDS.3727.
- Acetyl-CoA + Carboxybiotin-carboxyl-carrier protein => Holocarboxylase (biotin covalent bound to Lys residue of apoC) + Malonyl-CoA in the cytoplasm. Acetyl-CoA:carbon-dioxide ligase (ADP-forming) (EC 6.4.1.2), encoded by (ERR1022436.contigs.RAST.CDS.3054 or ERR1022436.contigs.RAST.CDS.3038) and ERR1022436.contigs.RAST.CDS.3038.
- Acetyl-CoA + phosphate <=> Acetyl phosphate + CoA in the cytoplasm. phosphotransacetylase (EC 2.3.1.8), encoded by ERR1022436.contigs.RAST.CDS.1039.
- Acetate + ATP <=> Acetyl phosphate + ADP in the cytoplasm. acetate kinase (EC 2.7.2.1), encoded by ERR1022436.contigs.RAST.CDS.165 or ERR1022436.contigs.RAST.CDS.1038.
- Acetyl phosphate + H2O => Acetate + H+ + phosphate in the cytoplasm. acylphosphatase (2) (EC 3.6.1.7), encoded by ERR1022436.contigs.RAST.CDS.1307.
- L-lactate + Ubiquinone-8 => Pyruvate + Ubiquinol-8 in the cytoplasm. L-Lactate dehydrogenase (ubiquinone) (EC 1.1.2.3), encoded by ERR1022436.contigs.RAST.CDS.2382.
- L-lactate + Menaquinone 8 => Menaquinol 8 + Pyruvate in the cytoplasm. L-Lactate dehydrogenase (menaquinone) (EC 1.1.2.3), encoded by ERR1022436.contigs.RAST.CDS.2382.
- L-malate + NADP+ => CO2 + NADPH + Pyruvate in the cytoplasm. Malic Enzyme (NADP) (EC 1.1.1.40), encoded by ERR1022436.contigs.RAST.CDS.2427.
- Dihydroxyacetone phosphate => methylglyoxal + phosphate in the cytoplasm. Methylglyoxal Synthase (EC 4.2.3.3), encoded by ERR1022436.contigs.RAST.CDS.3587.

Genes: ERR1022436.contigs.RAST.CDS.1972, ERR1022436.contigs.RAST.CDS.2779, ERR1022436.contigs.RAST.CDS.3054, ERR1022436.contigs.RAST.CDS.3038, ERR1022436.contigs.RAST.CDS.165, ERR1022436.contigs.RAST.CDS.1038, ERR1022436.contigs.RAST.CDS.1307, ERR1022436.contigs.RAST.CDS.885, ERR1022436.contigs.RAST.CDS.1906, ERR1022436.contigs.RAST.CDS.1076, ERR1022436.contigs.RAST.CDS.240, ERR1022436.contigs.RAST.CDS.2382, ERR1022436.contigs.RAST.CDS.2427, ERR1022436.contigs.RAST.CDS.3587, ERR1022436.contigs.RAST.CDS.964, ERR1022436.contigs.RAST.CDS.3726, ERR1022436.contigs.RAST.CDS.2157, ERR1022436.contigs.RAST.CDS.965, ERR1022436.contigs.RAST.CDS.2156, ERR1022436.contigs.RAST.CDS.3727, ERR1022436.contigs.RAST.CDS.1039